Gut microbiome atlas model msp_1118: Pentose phosphate pathway
Organism: unclassified Lachnospiraceae (metagenomic species pangenome msp_1118)
8 reactions.
The model file names no subsystems; reactions are grouped by the subsystem or pathway that their identifiers have in BiGG, VMH, KEGG or MetaCyc, so a group may be only a fragment of its pathway.

1. ATP:D-ribose 5-phosphotransferase (rxn00772), EC 2.7.1.15
   ATP + D-Ribose → ADP + ribose-5-phosphate  (cytosol)

2. ATP:D-ribose-5-phosphate pyrophosphotransferase (rxn00770), EC 2.7.6.1
   ATP + ribose-5-phosphate → AMP + PRPP  (cytosol)

3. D-Ribose-5-phosphate ketol-isomerase (rxn00777), EC 5.3.1.6
   ribose-5-phosphate ⇌ D-Ribulose5-phosphate  (cytosol)

4. D-Ribose 1,5-phosphomutase (rxn00778), EC 5.4.2.2, 5.4.2.7
   Ribose 1-phosphate ⇌ ribose-5-phosphate  (cytosol)

5. 6-Phospho-D-glucono-1,5-lactone lactonohydrolase (rxn01476), EC 3.1.1.31
   H2O + 6-phospho-D-glucono-1-5-lactone → H+ + 6-Phospho-D-gluconate  (cytosol)

6. 2-Deoxy-D-ribose 1-phosphate 1,5-phosphomutase (rxn01986), EC 5.4.2.7
   deoxyribose-1-phosphate ⇌ deoxyribose-5-phosphate  (cytosol)

7. 2-Deoxy-D-ribose-5-phosphate acetaldehyde-lyase (rxn00784), EC 4.1.2.4
   deoxyribose-5-phosphate ⇌ Acetaldehyde + Glyceraldehyde3-phosphate  (cytosol)

8. Sedoheptulose-7-phosphate:D-glyceraldehyde-3-phosphate (rxn01200), EC 2.2.1.1
   Glyceraldehyde3-phosphate + Sedoheptulose7-phosphate → ribose-5-phosphate + D-Xylulose5-phosphate  (cytosol)